Thermosynechococcus sp. PP551
=============================

Carbohydrate-active enzymes of this genome, by CAZy family (locus or protein name [GenBank protein]).
Taxonomy ID: 3074084
Lineage: cellular organisms; Bacteria; Bacillati; Cyanobacteriota/Melainabacteria group; Cyanobacteriota; Cyanophyceae; Acaryochloridales; Thermosynechococcaceae; Thermosynechococcus; unclassified Thermosynechococcus
Glycoside Hydrolases (GH) in 15 proteins; GlycosylTransferases (GT) in 60 proteins; Carbohydrate Esterases (CE) in 4 proteins; Carbohydrate-Binding Modules (CBM) in 1 proteins

GH3 (1): RHH26_01945 [WNC25203.1]
GH10 (1): RHH26_06585 [WNC23578.1]
GH23 (1): RHH26_04855 [WNC25748.1]
GH38 (1): RHH26_00650 [WNC24962.1]
GH57 (3): RHH26_07350 [WNC23725.1]; RHH26_07030 [WNC23663.1]; RHH26_08925 [WNC24027.1]
GH77 (1): RHH26_01405 (MalQ) [WNC25102.1]
GH102 (1): RHH26_05955 [WNC25960.1]
GH104 (1): RHH26_02275 [WNC25261.1]
GH116 (1): RHH26_04310 [WNC25642.1]
GH176 (1): RHH26_12115 [WNC24625.1]
GHnc (2): RHH26_09980 [WNC24228.1]; RHH26_04935 (fragment) [WNC25763.1]
GT2 (23): RHH26_05850 [WNC25940.1]; RHH26_00190 (fragment) [WNC24878.1]; RHH26_03390 [WNC25470.1]; RHH26_11790 [WNC24565.1]; RHH26_08580 [WNC23963.1]; RHH26_03930 [WNC25569.1]; RHH26_02300 [WNC25266.1]; RHH26_10300 [WNC24287.1]; RHH26_04295 (fragment) [WNC26092.1]; RHH26_00535 [WNC24941.1]; RHH26_05855 [WNC25941.1]; RHH26_05885 [WNC25947.1]; RHH26_00950 [WNC25019.1]; RHH26_03945 [WNC25572.1]; RHH26_07300 [WNC23715.1]; RHH26_04945 [WNC25765.1]; RHH26_00175 [WNC24875.1]; RHH26_11785 [WNC24564.1]; RHH26_11010 [WNC24419.1]; RHH26_03925 [WNC25568.1]; RHH26_00185 [WNC24877.1]; RHH26_06740 [WNC23607.1]; RHH26_06815 [WNC23622.1]
GT4 (12): RHH26_10120 [WNC24253.1]; RHH26_06805 [WNC23620.1]; RHH26_03940 [WNC25571.1]; RHH26_10115 [WNC24252.1]; RHH26_03965 [WNC25576.1]; RHH26_13130 [WNC24820.1]; RHH26_00450 [WNC24924.1]; RHH26_00710 [WNC24973.1]; RHH26_07790 [WNC23810.1]; RHH26_01920 [WNC25198.1]; RHH26_03485 (fragment) [WNC25486.1]; RHH26_03935 [WNC25570.1]
GT5 (1): RHH26_01125 (GlgA) [WNC25048.1]
GT9 (1): RHH26_08230 [WNC23896.1]
GT11 (3): RHH26_07285 (fragment) [WNC23712.1]; RHH26_05845 [WNC25939.1]; RHH26_07290 (fragment) [WNC23713.1]
GT19 (1): RHH26_00505 (LpxB) [WNC24935.1]
GT21 (1): RHH26_06410 (HpnI) [WNC26048.1]
GT26 (2): RHH26_04170 [WNC25617.1]; RHH26_07985 [WNC23848.1]
GT28 (1): RHH26_11865 (MurG) [WNC24579.1]
GT35 (3): RHH26_05210 [WNC25816.1]; RHH26_09465 [WNC24128.1]; RHH26_12070 (GlgP) [WNC24617.1]
GT39 (1): RHH26_12780 [WNC24753.1]
GT41 (2): RHH26_00145 [WNC24870.1]; RHH26_03470 [WNC25483.1]
GT51 (2): RHH26_12150 [WNC24632.1]; RHH26_10565 [WNC26122.1]
GT119 (3): RHH26_10080 (RodA) [WNC24245.1]; RHH26_05530 (RodA) [WNC25877.1]; RHH26_07900 [WNC23831.1]
GT121 (1): RHH26_08810 [WNC24004.1]
GT122 (1): RHH26_03960 (fragment) [WNC25575.1]
GTnc (2): RHH26_00685 (PseG) [WNC24968.1]; RHH26_02755 [WNC25353.1]
CE4 (2): RHH26_02250 [WNC25256.1]; RHH26_08405 [WNC23929.1]
CE9 (1): RHH26_09535 (NagA) [WNC24142.1]
CE11 (1): RHH26_11755 (LpxC) [WNC24558.1]
CBM48+GH13 (1): RHH26_13110 (GlgB) [WNC24817.1]